Nitrotoluene degradation - Carnobacterium maltaromaticum
KEGG pathway cml00633
Organism: Carnobacterium maltaromaticum (Prokaryotes > Bacteria > Bacilli > Carnobacterium)
Genes are placed on KEGG's reference pathway by orthology. The organism may not use every step.
Class: Metabolism > Xenobiotics biodegradation and metabolism

Reactions:
- Trinitrotoluene => 4-Hydroxylamino-2,6-dinitrotoluene. Trinitrotoluene + 2 NADPH + 2 H+ <=> 4-Hydroxylamino-2,6-dinitrotoluene + 2 NADP+ + H2O (R08014, EC 1.-.-.-). Catalysed by N-ethylmaleimide reductase: OPR (BN424_3565).
- Trinitrotoluene => 4-Hydroxylamino-2,6-dinitrotoluene. Trinitrotoluene + 2 NADH + 2 H+ <=> 4-Hydroxylamino-2,6-dinitrotoluene + 2 NAD+ + H2O (R08017, EC 1.-.-.-). Catalysed by N-ethylmaleimide reductase: OPR.
- Trinitrotoluene => 2-Hydroxylamino-4,6-dinitrotoluene. Trinitrotoluene + 2 NADH + 2 H+ <=> 2-Hydroxylamino-4,6-dinitrotoluene + 2 NAD+ + H2O (R08042, EC 1.-.-.-). Catalysed by N-ethylmaleimide reductase: OPR.
